A KEGG organism pathway
Organism: Oecophyllibacter saccharovorans (Prokaryotes > Bacteria > Alphaproteobacteria > Oecophyllibacter)
Genes are placed on KEGG's reference pathway by orthology. The organism may not use every step.
Only part of this genome's gene assignments is listed here.

Reaction sequence 1
1) beta-D-Glucose 6-phosphate => D-Glucono-1,5-lactone 6-phosphate. beta-D-Glucose 6-phosphate + NADP+ <=> D-Glucono-1,5-lactone 6-phosphate + NADPH + H+ (R02736, EC 1.1.1.363, 1.1.1.49). Catalysed by glucose-6-phosphate 1-dehydrogenase: zwf (E3E11_00925). Alternatively: beta-D-Glucose 6-phosphate + NAD+ <=> D-Glucono-1,5-lactone 6-phosphate + NADH + H+ (R10907, EC 1.1.1.363). Catalysed by glucose-6-phosphate 1-dehydrogenase: zwf.
2) D-Glucono-1,5-lactone 6-phosphate => 6-Phospho-D-gluconate. D-Glucono-1,5-lactone 6-phosphate + H2O <=> 6-Phospho-D-gluconate (R02035, EC 3.1.1.31). Catalysed by 6-phosphogluconolactonase: pgl (E3E11_06440); 6-phosphogluconolactonase: E3E11_00565.
3) 6-Phospho-D-gluconate => D-Ribulose 5-phosphate. 6-Phospho-D-gluconate + NADP+ <=> D-Ribulose 5-phosphate + CO2 + NADPH + H+ (R01528, EC 1.1.1.44). Catalysed by 6-phosphogluconate dehydrogenase: gnd (E3E11_06430). Alternatively: 6-Phospho-D-gluconate + NAD+ <=> D-Ribulose 5-phosphate + CO2 + NADH + H+ (R10221, EC 1.1.1.343). Catalysed by 6-phosphogluconate dehydrogenase: gnd.
4) D-Ribulose 5-phosphate <=> D-Xylulose 5-phosphate (R01529, EC 5.1.3.1). Catalysed by ribulose-phosphate 3-epimerase: rpe (E3E11_04535).
5) From the product of step 3: D-Ribulose 5-phosphate <=> D-Ribose 5-phosphate. D-Ribose 5-phosphate <=> D-Ribulose 5-phosphate (R01056, EC 5.3.1.6). Catalysed by ribose 5-phosphate isomerase A: rpiA (E3E11_06445).
6) D-Ribose 5-phosphate + D-Xylulose 5-phosphate <=> Sedoheptulose 7-phosphate + D-Glyceraldehyde 3-phosphate. Sedoheptulose 7-phosphate + D-Glyceraldehyde 3-phosphate <=> D-Ribose 5-phosphate + D-Xylulose 5-phosphate (R01641, EC 2.2.1.1). Catalysed by transketolase: tkt (E3E11_06415).
7) Sedoheptulose 7-phosphate + D-Glyceraldehyde 3-phosphate <=> D-Erythrose 4-phosphate + D-Fructose 6-phosphate (R08575, EC 2.2.1.2). Catalysed by transaldolase / glucose-6-phosphate isomerase: E3E11_06420.
8) D-Erythrose 4-phosphate + D-Xylulose 5-phosphate <=> D-Fructose 6-phosphate + D-Glyceraldehyde 3-phosphate. D-Fructose 6-phosphate + D-Glyceraldehyde 3-phosphate <=> D-Erythrose 4-phosphate + D-Xylulose 5-phosphate (R01067, EC 2.2.1.1). Catalysed by transketolase: tkt.
9) D-Fructose 6-phosphate <=> alpha-D-Glucose 6-phosphate. alpha-D-Glucose 6-phosphate <=> D-Fructose 6-phosphate (R13199, EC 5.3.1.9). Catalysed by glucose-6-phosphate isomerase: E3E11_06425; transaldolase / glucose-6-phosphate isomerase: E3E11_06420.
10) alpha-D-Glucose 6-phosphate <=> beta-D-Glucose 6-phosphate (R02739, EC 5.3.1.9). Catalysed by glucose-6-phosphate isomerase: E3E11_06425; transaldolase / glucose-6-phosphate isomerase: E3E11_06420.

Reaction sequence 2
1) beta-D-Glucose 6-phosphate => D-Glucono-1,5-lactone 6-phosphate. Reaction R02736 (zwf), as in step 1 of reaction sequence 1.
2) D-Glucono-1,5-lactone 6-phosphate => 6-Phospho-D-gluconate. Reaction R02035 (pgl, E3E11_00565), as in step 2 of reaction sequence 1.
3) 6-Phospho-D-gluconate => 2-Dehydro-3-deoxy-6-phospho-D-gluconate. 6-Phospho-D-gluconate <=> 2-Dehydro-3-deoxy-6-phospho-D-gluconate + H2O (R02036, EC 4.2.1.12). Catalysed by phosphogluconate dehydratase: E3E11_02010.
4) 2-Dehydro-3-deoxy-6-phospho-D-gluconate <=> D-Glyceraldehyde 3-phosphate + Pyruvate (R05605, EC 4.1.2.14). Catalysed by 2-dehydro-3-deoxyphosphogluconate aldolase / (4S)-4-hydroxy-2-oxoglutarate aldolase: eda (E3E11_02005).

Further reactions
* D-Fructose 1,6-bisphosphate <=> D-Glyceraldehyde 3-phosphate. D-Fructose 1,6-bisphosphate <=> Glycerone phosphate + D-Glyceraldehyde 3-phosphate (R01068, EC 4.1.2.13). Catalysed by fructose-bisphosphate aldolase, class II: fbaA (E3E11_04865).
* D-Ribose 5-phosphate <=> 5-Phospho-alpha-D-ribose 1-diphosphate. ATP + D-Ribose 5-phosphate <=> AMP + 5-Phospho-alpha-D-ribose 1-diphosphate (R01049, EC 2.7.6.1). Catalysed by ribose-phosphate pyrophosphokinase: E3E11_03720.
* D-Fructose 1,6-bisphosphate => D-Fructose 6-phosphate. D-Fructose 1,6-bisphosphate + H2O <=> D-Fructose 6-phosphate + Orthophosphate (R00762, EC 3.1.3.11). Catalysed by fructose-1,6-bisphosphatase II / sedoheptulose-1,7-bisphosphatase: glpX (E3E11_03130).
* alpha-D-Glucose 6-phosphate <=> beta-D-Fructose 6-phosphate (R02740, EC 5.3.1.9). Catalysed by glucose-6-phosphate isomerase: E3E11_06425; transaldolase / glucose-6-phosphate isomerase: E3E11_06420.
* D-Gluconic acid => 6-Phospho-D-gluconate. ATP + D-Gluconic acid <=> ADP + 6-Phospho-D-gluconate (R01737, EC 2.7.1.12). Catalysed by gluconokinase: E3E11_06450.
* D-Gluconic acid => 2-Keto-D-gluconic acid. D-Gluconic acid + FAD <=> 2-Keto-D-gluconic acid + FADH2 (R01741, EC 1.1.99.3). Catalysed by gluconate 2-dehydrogenase alpha chain: E3E11_04720; gluconate 2-dehydrogenase gamma chain: E3E11_04725; gluconate 2-dehydrogenase (acceptor) , cytochrome c subunit: E3E11_04715.
* beta-D-Glucose <=> D-Glucono-1,5-lactone. beta-D-Glucose + NAD+ <=> D-Glucono-1,5-lactone + NADH + H+ (R01520, EC 1.1.1.47). Catalysed by glucose 1-dehydrogenase: E3E11_00215.
* beta-D-Glucose <=> D-Glucono-1,5-lactone. beta-D-Glucose + NADP+ <=> D-Glucono-1,5-lactone + NADPH + H+ (R01521, EC 1.1.1.47). Catalysed by glucose 1-dehydrogenase: E3E11_00215.
* D-Glucose => D-Glucono-1,5-lactone. D-Glucose + Ubiquinone <=> D-Glucono-1,5-lactone + Ubiquinol (R06620, EC 1.1.5.2). Catalysed by quinoprotein glucose dehydrogenase: E3E11_01390, E3E11_03650.

This pathway is Pentose phosphate pathway - Oecophyllibacter saccharovorans.
KEGG pathway neh00030
Class: Metabolism > Carbohydrate metabolism

Modules complete in this genome
* Pentose phosphate pathway (Pentose phosphate cycle) (M00004)
* PRPP biosynthesis, ribose-5P => PRPP (M00005)
* Pentose phosphate pathway, oxidative phase, glucose-6P => ribulose-5P (M00006)
* Pentose phosphate pathway, non-oxidative phase, fructose-6P => ribose-5P (M00007)
* Entner-Doudoroff pathway, glucose-6P => glyceraldehyde-3P + pyruvate (M00008)
